# Metabolism of xenobiotics by cytochrome P450 - Scleropages formosus (Asian bonytongue)
KEGG pathway sfm00980
Organism: Scleropages formosus (Asian bonytongue) (Eukaryotes > Animals > Fishes > other Teleostei)
Genes are placed on KEGG's reference pathway by orthology. The organism may not use every step.
Class: Metabolism > Xenobiotics biodegradation and metabolism

[Reactions]
* (1R,2S)-Naphthalene 1,2-oxide => (1R)-Hydroxy-(2R)-glutathionyl-1,2-dihydronaphthalene. (1R,2S)-Naphthalene 1,2-oxide + Glutathione <=> (1R)-Hydroxy-(2R)-glutathionyl-1,2-dihydronaphthalene (R07002, EC 2.5.1.18). Catalysed by glutathione S-transferase: 108923232, gstt2 (108927304), gstt1b (108933321), gstr (108933346), mgst1 (108936439), gstt1a (108921883), gsto1 (108927129), mgst3a (108935134), mgst3b (108931309), mgst2 (108930758), 108932794; glutathione S-transferase kappa 1: gstk1 (108924726); glutathione S-transferase P: gstp1.2 (108938722), 108920991.
* (1R,2S)-Naphthalene 1,2-oxide => 1,2-Dihydronaphthalene-1,2-diol. (1R,2S)-Naphthalene 1,2-oxide + H2O <=> 1,2-Dihydronaphthalene-1,2-diol (R07013, EC 3.3.2.9). Catalysed by microsomal epoxide hydrolase: ephx1 (108925178).
* 1,2-Dihydronaphthalene-1,2-diol => Naphthalene-1,2-diol. 1,2-Dihydronaphthalene-1,2-diol + NADP+ <=> Naphthalene-1,2-diol + NADPH + H+ (R07015, EC 1.3.1.20). Catalysed by dihydrodiol dehydrogenase / D-xylose 1-dehydrogenase (NADP): 108930140.
* (1S,2R)-Naphthalene 1,2-oxide => (1R)-Glutathionyl-(2R)-hydroxy-1,2-dihydronaphthalene. (1S,2R)-Naphthalene 1,2-oxide + Glutathione <=> (1R)-Glutathionyl-(2R)-hydroxy-1,2-dihydronaphthalene (R07003, EC 2.5.1.18). Catalysed by glutathione S-transferase: 108923232, gstt2, gstt1b, gstr, mgst1, gstt1a, gsto1, mgst3a, mgst3b, mgst2, 108932794; glutathione S-transferase kappa 1: gstk1; glutathione S-transferase P: gstp1.2, 108920991.
* (1S,2R)-Naphthalene 1,2-oxide => (1S)-Hydroxy-(2S)-glutathionyl-1,2-dihydronaphthalene. (1S,2R)-Naphthalene 1,2-oxide + Glutathione <=> (1S)-Hydroxy-(2S)-glutathionyl-1,2-dihydronaphthalene (R07004, EC 2.5.1.18). Catalysed by glutathione S-transferase: 108923232, gstt2, gstt1b, gstr, mgst1, gstt1a, gsto1, mgst3a, mgst3b, mgst2, 108932794; glutathione S-transferase kappa 1: gstk1; glutathione S-transferase P: gstp1.2, 108920991.
* (1S,2R)-Naphthalene 1,2-oxide => 1,2-Dihydronaphthalene-1,2-diol. (1S,2R)-Naphthalene 1,2-oxide + H2O <=> 1,2-Dihydronaphthalene-1,2-diol (R07014, EC 3.3.2.9). Catalysed by microsomal epoxide hydrolase: ephx1.
* 1-Nitronaphthalene-7,8-oxide => 1-Nitro-7-hydroxy-8-glutathionyl-7,8-dihydronaphthalene. 1-Nitronaphthalene-7,8-oxide + Glutathione <=> 1-Nitro-7-hydroxy-8-glutathionyl-7,8-dihydronaphthalene (R07023, EC 2.5.1.18). Catalysed by glutathione S-transferase: 108923232, gstt2, gstt1b, gstr, mgst1, gstt1a, gsto1, mgst3a, mgst3b, mgst2, 108932794; glutathione S-transferase kappa 1: gstk1; glutathione S-transferase P: gstp1.2, 108920991.
* 1-Nitronaphthalene-7,8-oxide => 1-Nitro-7-glutathionyl-8-hydroxy-7,8-dihydronaphthalene. 1-Nitronaphthalene-7,8-oxide + Glutathione <=> 1-Nitro-7-glutathionyl-8-hydroxy-7,8-dihydronaphthalene (R07024, EC 2.5.1.18). Catalysed by glutathione S-transferase: 108923232, gstt2, gstt1b, gstr, mgst1, gstt1a, gsto1, mgst3a, mgst3b, mgst2, 108932794; glutathione S-transferase kappa 1: gstk1; glutathione S-transferase P: gstp1.2, 108920991.
* 1-Nitronaphthalene-5,6-oxide => 1-Nitro-5-hydroxy-6-glutathionyl-5,6-dihydronaphthalene. 1-Nitronaphthalene-5,6-oxide + Glutathione <=> 1-Nitro-5-hydroxy-6-glutathionyl-5,6-dihydronaphthalene (R07025, EC 2.5.1.18). Catalysed by glutathione S-transferase: 108923232, gstt2, gstt1b, gstr, mgst1, gstt1a, gsto1, mgst3a, mgst3b, mgst2, 108932794; glutathione S-transferase kappa 1: gstk1; glutathione S-transferase P: gstp1.2, 108920991.
* 1-Nitronaphthalene-5,6-oxide => 1-Nitro-5-glutathionyl-6-hydroxy-5,6-dihydronaphthalene. 1-Nitronaphthalene-5,6-oxide + Glutathione <=> 1-Nitro-5-glutathionyl-6-hydroxy-5,6-dihydronaphthalene (R07026, EC 2.5.1.18). Catalysed by glutathione S-transferase: 108923232, gstt2, gstt1b, gstr, mgst1, gstt1a, gsto1, mgst3a, mgst3b, mgst2, 108932794; glutathione S-transferase kappa 1: gstk1; glutathione S-transferase P: gstp1.2, 108920991.
* 1-Nitronaphthalene-5,6-oxide => 1-Nitro-5,6-dihydroxy-dihydronaphthalene. 1-Nitronaphthalene-5,6-oxide + H2O <=> 1-Nitro-5,6-dihydroxy-dihydronaphthalene (R07027, EC 3.3.2.9). Catalysed by microsomal epoxide hydrolase: ephx1.
* Bromobenzene-3,4-oxide => 3,4-Dihydro-3-hydroxy-4-S-glutathionyl bromobenzene. Bromobenzene-3,4-oxide + Glutathione <=> 3,4-Dihydro-3-hydroxy-4-S-glutathionyl bromobenzene (R07069, EC 2.5.1.18). Catalysed by glutathione S-transferase: 108923232, gstt2, gstt1b, gstr, mgst1, gstt1a, gsto1, mgst3a, mgst3b, mgst2, 108932794; glutathione S-transferase kappa 1: gstk1; glutathione S-transferase P: gstp1.2, 108920991.
* Bromobenzene-3,4-oxide => Bromobenzene-3,4-dihydrodiol. Bromobenzene-3,4-oxide + H2O <=> Bromobenzene-3,4-dihydrodiol (R07071, EC 3.3.2.9). Catalysed by microsomal epoxide hydrolase: ephx1.
* Bromobenzene-2,3-oxide => 2,3-Dihydro-2-S-glutathionyl-3-hydroxy bromobenzene. Bromobenzene-2,3-oxide + Glutathione <=> 2,3-Dihydro-2-S-glutathionyl-3-hydroxy bromobenzene (R07070, EC 2.5.1.18). Catalysed by glutathione S-transferase: 108923232, gstt2, gstt1b, gstr, mgst1, gstt1a, gsto1, mgst3a, mgst3b, mgst2, 108932794; glutathione S-transferase kappa 1: gstk1; glutathione S-transferase P: gstp1.2, 108920991.
* Bromobenzene-2,3-oxide => Bromobenzene-2,3-dihydrodiol. Bromobenzene-2,3-oxide + H2O <=> Bromobenzene-2,3-dihydrodiol (R07072, EC 3.3.2.9). Catalysed by microsomal epoxide hydrolase: ephx1.
* Benzo[a]pyrene => Benzo[a]pyrene-4,5-oxide + Benzo[a]pyrene-9,10-oxide + Benzo[a]pyrene-7,8-oxide. Benzo[a]pyrene + NADPH + Oxygen + H+ <=> Benzo[a]pyrene-9,10-oxide + NADP+ + H2O (R07079, EC 1.14.14.1). Catalysed by cytochrome P450 family 1 subfamily B1: cyp1b1 (108925836).
* Benzo[a]pyrene-7,8-oxide => Benzo[a]pyrene-7,8-dihydrodiol. Benzo[a]pyrene-7,8-oxide + H2O <=> Benzo[a]pyrene-7,8-dihydrodiol (R07082, EC 3.3.2.9). Catalysed by microsomal epoxide hydrolase: ephx1.
* Benzo[a]pyrene-7,8-dihydrodiol => 7,8-Dihydro-7-hydroxy-8-S-glutathionyl-benzo[a]pyrene. Benzo[a]pyrene-7,8-dihydrodiol + Glutathione <=> 7,8-Dihydro-7-hydroxy-8-S-glutathionyl-benzo[a]pyrene + H2O (R07084, EC 2.5.1.18). Catalysed by glutathione S-transferase: 108923232, gstt2, gstt1b, gstr, mgst1, gstt1a, gsto1, mgst3a, mgst3b, mgst2, 108932794; glutathione S-transferase kappa 1: gstk1; glutathione S-transferase P: gstp1.2, 108920991.
* Benzo[a]pyrene-7,8-dihydrodiol => Benzo[a]pyrene-7,8-dihydrodiol-9,10-oxide. Benzo[a]pyrene-7,8-dihydrodiol + NADPH + Oxygen + H+ <=> Benzo[a]pyrene-7,8-dihydrodiol-9,10-oxide + NADP+ + H2O (R07085, EC 1.14.14.1). Catalysed by cytochrome P450 family 1 subfamily B1: cyp1b1.
* 9-Hydroxybenzo[a]pyrene => 9-Hydroxybenzo[a]pyrene-4,5-oxide. 9-Hydroxybenzo[a]pyrene + NADPH + Oxygen + H+ <=> 9-Hydroxybenzo[a]pyrene-4,5-oxide + NADP+ + H2O (R07087, EC 1.14.14.1). Catalysed by cytochrome P450 family 1 subfamily B1: cyp1b1.
* Benzo[a]pyrene-4,5-oxide => 4,5-Dihydro-4-hydroxy-5-S-glutathionyl-benzo[a]pyrene. Benzo[a]pyrene-4,5-oxide + Glutathione <=> 4,5-Dihydro-4-hydroxy-5-S-glutathionyl-benzo[a]pyrene (R07083, EC 2.5.1.18). Catalysed by glutathione S-transferase: 108923232, gstt2, gstt1b, gstr, mgst1, gstt1a, gsto1, mgst3a, mgst3b, mgst2, 108932794; glutathione S-transferase kappa 1: gstk1; glutathione S-transferase P: gstp1.2, 108920991.
* Benzo[a]pyrene => Benzo[a]pyrene-4,5-oxide + Benzo[a]pyrene-9,10-oxide + Benzo[a]pyrene-7,8-oxide. Benzo[a]pyrene + NADPH + Oxygen + H+ <=> Benzo[a]pyrene-7,8-oxide + NADP+ + H2O (R07080, EC 1.14.14.1). Catalysed by cytochrome P450 family 1 subfamily B1: cyp1b1.
* Benzo[a]pyrene => Benzo[a]pyrene-4,5-oxide + Benzo[a]pyrene-9,10-oxide + Benzo[a]pyrene-7,8-oxide. Benzo[a]pyrene + NADPH + Oxygen + H+ <=> Benzo[a]pyrene-4,5-oxide + NADP+ + H2O (R07081, EC 1.14.14.1). Catalysed by cytochrome P450 family 1 subfamily B1: cyp1b1.
* 2,2-Dichloroacetaldehyde => S-(2,2-Dichloro-1-hydroxy)ethyl glutathione. 2,2-Dichloroacetaldehyde + Glutathione <=> S-(2,2-Dichloro-1-hydroxy)ethyl glutathione (R07091, EC 2.5.1.18). Catalysed by glutathione S-transferase: 108923232, gstt2, gstt1b, gstr, mgst1, gstt1a, gsto1, mgst3a, mgst3b, mgst2, 108932794; glutathione S-transferase kappa 1: gstk1; glutathione S-transferase P: gstp1.2, 108920991.
* 1,1-Dichloroethylene epoxide => 2-(S-Glutathionyl)acetyl chloride. 1,1-Dichloroethylene epoxide + Glutathione <=> 2-(S-Glutathionyl)acetyl chloride + Hydrochloric acid (R07092, EC 2.5.1.18). Catalysed by glutathione S-transferase: 108923232, gstt2, gstt1b, gstr, mgst1, gstt1a, gsto1, mgst3a, mgst3b, mgst2, 108932794; glutathione S-transferase kappa 1: gstk1; glutathione S-transferase P: gstp1.2, 108920991.
* 2-(S-Glutathionyl)acetyl chloride => 2-(S-Glutathionyl)acetyl glutathione. 2-(S-Glutathionyl)acetyl chloride + Glutathione <=> 2-(S-Glutathionyl)acetyl glutathione + Hydrochloric acid (R07094, EC 2.5.1.18). Catalysed by glutathione S-transferase: 108923232, gstt2, gstt1b, gstr, mgst1, gstt1a, gsto1, mgst3a, mgst3b, mgst2, 108932794; glutathione S-transferase kappa 1: gstk1; glutathione S-transferase P: gstp1.2, 108920991.
* Chloroacetyl chloride => S-(2-Chloroacetyl)glutathione. Chloroacetyl chloride + Glutathione <=> S-(2-Chloroacetyl)glutathione + Hydrochloric acid (R07093, EC 2.5.1.18). Catalysed by glutathione S-transferase: 108923232, gstt2, gstt1b, gstr, mgst1, gstt1a, gsto1, mgst3a, mgst3b, mgst2, 108932794; glutathione S-transferase kappa 1: gstk1; glutathione S-transferase P: gstp1.2, 108920991.
* Chloral hydrate => Trichloroacetate. Chloral hydrate + NAD+ <=> Trichloroacetate + NADH + H+ (R07104, EC 1.2.1.5). Catalysed by aldehyde dehydrogenase (NAD(P)+): aldh3b1 (108925968), aldh3b4 (108932607).
* Chloral hydrate => Trichloroethanol. Chloral hydrate + NADH + H+ <=> Trichloroethanol + NAD+ + H2O (R07105, EC 1.1.1.1). Catalysed by S-(hydroxymethyl)glutathione dehydrogenase / alcohol dehydrogenase: 108938817, 108938823, 108938824, 108942597, 108938679.
* Trichloroethanol <=> Trichloroethanol glucuronide. Trichloroethanol + UDP-glucuronate <=> Trichloroethanol glucuronide + UDP (R07106, EC 2.4.1.17). Catalysed by glucuronosyltransferase: 108929011, 108929022, 108931793.
* Trichloroethene => S-(1,2-Dichlorovinyl)glutathione. Trichloroethene + Glutathione <=> S-(1,2-Dichlorovinyl)glutathione + Hydrochloric acid (R07100, EC 2.5.1.18). Catalysed by glutathione S-transferase: 108923232, gstt2, gstt1b, gstr, mgst1, gstt1a, gsto1, mgst3a, mgst3b, mgst2, 108932794; glutathione S-transferase kappa 1: gstk1; glutathione S-transferase P: gstp1.2, 108920991.
* 2-Bromoacetaldehyde => S-(Formylmethyl)glutathione. 2-Bromoacetaldehyde + Glutathione <=> S-(Formylmethyl)glutathione + Hydrobromic acid (R07116, EC 2.5.1.18). Catalysed by glutathione S-transferase: 108923232, gstt2, gstt1b, gstr, mgst1, gstt1a, gsto1, mgst3a, mgst3b, mgst2, 108932794; glutathione S-transferase kappa 1: gstk1; glutathione S-transferase P: gstp1.2, 108920991.
* 1,2-Dibromoethane => Glutathione episulfonium ion. 1,2-Dibromoethane + Glutathione + H+ <=> Glutathione episulfonium ion + 2 Hydrobromic acid (R07113, EC 2.5.1.18). Catalysed by glutathione S-transferase: 108923232, gstt2, gstt1b, gstr, mgst1, gstt1a, gsto1, mgst3a, mgst3b, mgst2, 108932794; glutathione S-transferase kappa 1: gstk1; glutathione S-transferase P: gstp1.2, 108920991.
* Aflatoxin B1-exo-8,9-epoxide => Aflatoxin B1exo-8,9-epoxide-GSH. Aflatoxin B1-exo-8,9-epoxide + Glutathione <=> Aflatoxin B1exo-8,9-epoxide-GSH (R09409, EC 2.5.1.18). Catalysed by glutathione S-transferase: 108923232, gstt2, gstt1b, gstr, mgst1, gstt1a, gsto1, mgst3a, mgst3b, mgst2, 108932794; glutathione S-transferase kappa 1: gstk1; glutathione S-transferase P: gstp1.2, 108920991.
* Aflatoxin B1-exo-8,9-epoxide => Aflatoxin B1 diol. Aflatoxin B1-exo-8,9-epoxide + H2O <=> Aflatoxin B1 diol (R09410, EC 3.3.2.9). Catalysed by microsomal epoxide hydrolase: ephx1.
* Aflatoxin B1 dialdehyde <=> 1,2,3,4-Tetrahydro-alpha,7-dihydroxy-beta-(hydroxymethyl)-9-methoxy-3,4-dioxocyclopenta[c][1]benzopyran-6-propanal (R09412). Catalysed by aflatoxin B1 aldehyde reductase: akr7a3 (108918155).
* 1,2,3,4-Tetrahydro-alpha,7-dihydroxy-beta-(hydroxymethyl)-9-methoxy-3,4-dioxocyclopenta[c][1]benzopyran-6-propanal <=> 6-[2,3-Dihydroxy-1-(hydroxymethyl)propyl]-1,2-dihydro-7-hydroxy-9-methoxy-cyclopenta[c][1]benzopyran-3,4-dione (R09414). Catalysed by aflatoxin B1 aldehyde reductase: akr7a3.
* Aflatoxin B1 dialdehyde <=> alpha-(1,2-Dihydroxyethyl)-1,2,3,4-tetrahydro-7-hydroxy-9-methoxy-3,4-dioxocyclopenta[c][1]benzopyran-6-acetaldehyde (R09413). Catalysed by aflatoxin B1 aldehyde reductase: akr7a3.
* alpha-(1,2-Dihydroxyethyl)-1,2,3,4-tetrahydro-7-hydroxy-9-methoxy-3,4-dioxocyclopenta[c][1]benzopyran-6-acetaldehyde <=> 6-[2,3-Dihydroxy-1-(hydroxymethyl)propyl]-1,2-dihydro-7-hydroxy-9-methoxy-cyclopenta[c][1]benzopyran-3,4-dione (R09415). Catalysed by aflatoxin B1 aldehyde reductase: akr7a3.
* 7,12-Dimethylbenz[a]anthracene => 1a,11b-Dihydro-4,9-dimethylbenz[a]anthra[3,4-b]oxirene. 7,12-Dimethylbenz[a]anthracene + Oxygen + NADPH + H+ <=> 1a,11b-Dihydro-4,9-dimethylbenz[a]anthra[3,4-b]oxirene + H2O + NADP+ (R09416, EC 1.14.14.1). Catalysed by cytochrome P450 family 1 subfamily B1: cyp1b1.
* 1a,11b-Dihydro-4,9-dimethylbenz[a]anthra[3,4-b]oxirene => trans-3,4-Dihydro-3,4-dihydroxy-7,12-dimethylbenz[a]anthracene. 1a,11b-Dihydro-4,9-dimethylbenz[a]anthra[3,4-b]oxirene + H2O <=> trans-3,4-Dihydro-3,4-dihydroxy-7,12-dimethylbenz[a]anthracene (R09417, EC 3.3.2.9). Catalysed by microsomal epoxide hydrolase: ephx1.
* trans-3,4-Dihydro-3,4-dihydroxy-7,12-dimethylbenz[a]anthracene => (1aalpha,2beta,3alpha,11calpha)-1a,2,3,11c-Tetrahydro-6,11-dimethylbenzo[6,7]phenanthro[3,4-b]oxirene-2,3-diol. trans-3,4-Dihydro-3,4-dihydroxy-7,12-dimethylbenz[a]anthracene + Oxygen + NADPH + H+ <=> (1aalpha,2beta,3alpha,11calpha)-1a,2,3,11c-Tetrahydro-6,11-dimethylbenzo[6,7]phenanthro[3,4-b]oxirene-2,3-diol + H2O + NADP+ (R09418, EC 1.14.14.1). Catalysed by cytochrome P450 family 1 subfamily B1: cyp1b1.
* 4-(N-Nitrosomethylamino)-1-(3-pyridyl)-1-butanone => 4-(Methylnitrosamino)-1-(3-pyridyl)-1-butanol. 4-(N-Nitrosomethylamino)-1-(3-pyridyl)-1-butanone + NADPH + H+ <=> 4-(Methylnitrosamino)-1-(3-pyridyl)-1-butanol + NADP+ (R09420, EC 1.1.1.146, 1.1.1.184). Catalysed by carbonyl reductase 1: cbr1l (108924735), cbr1 (108938298); corticosteroid 11-beta-dehydrogenase isozyme 1: hsd11b1la (108919775), 108921503.
* Links 4-(Methylnitrosamino)-1-(3-pyridyl)-1-butanol and 4-(Methylnitrosamino)-1-(3-pyridyl)-1-butanol glucuronide. 4-(Methylnitrosamino)-1-(3-pyridyl)-1-butanol + UDP-glucuronate <=> 4-(Methylnitrosamino)-1-(3-pyridyl)-1-butanol glucuronide + UDP (R09426, EC 2.4.1.17). Catalysed by glucuronosyltransferase: 108929011, 108929022, 108931793.
* Links 4-(Methylnitrosamino)-1-(3-pyridyl)-1-butanol and NNAL-N-glucuronide. 4-(Methylnitrosamino)-1-(3-pyridyl)-1-butanol + UDP-glucuronate <=> NNAL-N-glucuronide + UDP (R09427, EC 2.4.1.17). Catalysed by glucuronosyltransferase: 108929011, 108929022, 108931793.
* 7,12-Dimethylbenz[a]anthracene => 7,12-Dimethylbenz[a]anthracene 5,6-oxide. 7,12-Dimethylbenz[a]anthracene + Oxygen + NADPH + H+ <=> 7,12-Dimethylbenz[a]anthracene 5,6-oxide + H2O + NADP+ (R09442, EC 1.14.14.1). Catalysed by cytochrome P450 family 1 subfamily B1: cyp1b1.
* 7,12-Dimethylbenz[a]anthracene 5,6-oxide => trans-5,6-Dihydro-5,6-dihydroxy-7,12-dimethylbenz[a]anthracene. 7,12-Dimethylbenz[a]anthracene 5,6-oxide + H2O <=> trans-5,6-Dihydro-5,6-dihydroxy-7,12-dimethylbenz[a]anthracene (R09443, EC 3.3.2.9). Catalysed by microsomal epoxide hydrolase: ephx1.

[Compounds on the reference map, across all species]
Nicotine; Naphthalene; 1,4-Naphthoquinone; Naphthalene-1,2-diol; 1,2-Dihydronaphthalene-1,2-diol; Chloroacetic acid; Trichloroethene; Aflatoxin B1; Chloral hydrate; Trichloroethanol; Benzo[a]pyrene; Bromobenzene; 1,2-Dibromoethane; TCE epoxide; Dichloroacetate; Trichloroacetate; Aflatoxin B1exo-8,9-epoxide-GSH; 2-Naphthol; 1-Naphthol; 1,1-Dichloroethylene; 1-Nitronaphthalene; 4-Bromophenol; 9-Hydroxybenzo[a]pyrene; 1,2-Naphthoquinone; 1,2-Dihydroxy-3,4-epoxy-1,2,3,4-tetrahydronaphthalene; 1,4-Dihydroxynaphthalene; (1R,2S)-Naphthalene 1,2-oxide; (1S,2R)-Naphthalene 1,2-oxide; 1-Nitrosonaphthalene; N-Hydroxy-1-aminonaphthalene; 1-Naphthylamine; (1R)-Hydroxy-(2R)-glutathionyl-1,2-dihydronaphthalene; (1S)-Hydroxy-(2S)-glutathionyl-1,2-dihydronaphthalene; (1R)-Glutathionyl-(2R)-hydroxy-1,2-dihydronaphthalene; (1R)-Hydroxy-(2R)-N-acetyl-L-cysteinyl-1,2-dihydronaphthalene; (1R)-N-Acetyl-L-cysteinyl-(2R)-hydroxy-1,2-dihydronaphthalene; (1S)-Hydroxy-(2S)-N-acetyl-L-cysteinyl-1,2-dihydronaphthalene; (1R,2R)-3-[(1,2-Dihydro-2-hydroxy-1-naphthalenyl)thio]-2-oxopropanoic acid; 1-Nitronaphthalene-5,6-oxide; 1-Nitro-5,6-dihydroxy-dihydronaphthalene; 1-Nitronaphthalene-7,8-oxide; 1-Nitro-7-hydroxy-8-glutathionyl-7,8-dihydronaphthalene; 1-Nitro-7-glutathionyl-8-hydroxy-7,8-dihydronaphthalene; 1-Nitro-5-hydroxy-6-glutathionyl-5,6-dihydronaphthalene; 1-Nitro-5-glutathionyl-6-hydroxy-5,6-dihydronaphthalene; Bromobenzene-3,4-oxide; Bromobenzene-2,3-oxide; 2-Bromophenol; Bromobenzene-2,3-dihydrodiol; 4-Bromocatechol; Bromobenzene-3,4-dihydrodiol; 4-Bromophenol-2,3-epoxide; 4-Bromo-3,5-cyclohexadiene-1,2-dione; 3,4-Dihydro-3-hydroxy-4-S-glutathionyl bromobenzene; 2,3-Dihydro-2-S-glutathionyl-3-hydroxy bromobenzene; Benzo[a]pyrene-9,10-oxide; Benzo[a]pyrene-7,8-oxide; Benzo[a]pyrene-4,5-oxide; Benzo[a]pyrene-7,8-dihydrodiol; Benzo[a]pyrene-7,8-dihydrodiol-9,10-oxide; 9-Hydroxybenzo[a]pyrene-4,5-oxide; 4,5-Dihydro-4-hydroxy-5-S-glutathionyl-benzo[a]pyrene; 7,8-Dihydro-7-hydroxy-8-S-glutathionyl-benzo[a]pyrene; 1,1-Dichloroethylene epoxide; 2,2-Dichloroacetaldehyde; Chloroacetyl chloride; 2,2-Dichloro-1,1-ethanediol; S-(2,2-Dichloro-1-hydroxy)ethyl glutathione; 2-S-Glutathionyl acetate; 2-(S-Glutathionyl)acetyl glutathione; S-(2-Chloroacetyl)glutathione; 2-(S-Glutathionyl)acetyl chloride; Chloral; Dichloroacetyl chloride; S-(1,2-Dichlorovinyl)glutathione; Trichloroethanol glucuronide; 2-Bromoacetaldehyde; S-(Formylmethyl)glutathione; Thiodiacetic acid; Thiodiacetic acid sulfoxide; Glutathione episulfonium ion; S-(2-Hydroxyethyl)glutathione; S-(2-Hydroxyethyl)-N-acetyl-L-cysteine; S-[2-(N7-Guanyl)ethyl]-N-acetyl-L-cysteine; 4-(N-Nitrosomethylamino)-1-(3-pyridyl)-1-butanone; Aflatoxin M1; 7,12-Dimethylbenz[a]anthracene; 1a,11b-Dihydro-4,9-dimethylbenz[a]anthra[3,4-b]oxirene; trans-3,4-Dihydro-3,4-dihydroxy-7,12-dimethylbenz[a]anthracene; (1aalpha,2beta,3alpha,11calpha)-1a,2,3,11c-Tetrahydro-6,11-dimethylbenzo[6,7]phenanthro[3,4-b]oxirene-2,3-diol; 7-Hydroxymethyl-12-methylbenz[a]anthracene; 7-Hydroxymethyl-12-methylbenz[a]anthracene sulfate; 4-[(Hydroxymethyl)nitrosoamino]-1-(3-pyridinyl)-1-butanone; 4-(Nitrosoamino)-1-(3-pyridinyl)-1-butanone; 4-Hydroxy-1-(3-pyridinyl)-1-butanone; 4-Hydroxy-4-(methylnitrosoamino)-1-(3-pyridinyl)-1-butanone; 4-Oxo-1-(3-pyridyl)-1-butanone; N-Nitrosomethanamine; 3-Succinoylpyridine; 4-(Methylnitrosamino)-1-(3-pyridyl)-1-butanol; 1-(Methylnitrosoamino)-4-(3-pyridinyl)-1,4-butanediol; 5-(3-Pyridyl)-2-hydroxytetrahydrofuran; gamma-Hydroxy-3-pyridinebutanoate; alpha-[3-[(Hydroxymethyl)nitrosoamino]propyl]-3-pyridinemethanol; alpha-[3-(Nitrosoamino)propyl]-3-pyridinemethanol; 1-(3-Pyridinyl)-1,4-butanediol; Aflatoxin Q1; Aflatoxin B1-exo-8,9-epoxide; Aflatoxin B1 diol; Aflatoxin B1 dialdehyde; 6-[2,3-Dihydroxy-1-(hydroxymethyl)propyl]-1,2-dihydro-7-hydroxy-9-methoxy-cyclopenta[c][1]benzopyran-3,4-dione; 1,2,3,4-Tetrahydro-alpha,7-dihydroxy-beta-(hydroxymethyl)-9-methoxy-3,4-dioxocyclopenta[c][1]benzopyran-6-propanal; alpha-(1,2-Dihydroxyethyl)-1,2,3,4-tetrahydro-7-hydroxy-9-methoxy-3,4-dioxocyclopenta[c][1]benzopyran-6-acetaldehyde; Aflatoxin-M1-8,9-epoxide; Aflatoxin B1-endo-8,9-epoxide; 4-(Methylnitrosamino)-1-(1-oxido-3-pyridinyl)-1-butanone; 4-(Methylnitrosamino)-1-(3-pyridyl-N-oxide)-1-butanol; 7,12-Dimethylbenz[a]anthracene 5,6-oxide; 4-(Methylnitrosamino)-1-(3-pyridyl)-1-butanol glucuronide; NNAL-N-glucuronide; trans-5,6-Dihydro-5,6-dihydroxy-7,12-dimethylbenz[a]anthracene
